A KEGG organism pathway
Organism: Marilutibacter alkalisoli (Prokaryotes > Bacteria > other Gammaproteobacteria > Marilutibacter)
Projected from a reference pathway through KEGG orthologs, so not all of it need apply to this organism.

## Reactions
* Daidzin => Daidzein. Daidzin + H2O <=> Daidzein + beta-D-Glucose (R13051, EC 3.2.1.21). Catalysed by beta-glucosidase: FKV23_14905.
* Genistin => Genistein. Genistin + H2O <=> Genistein + beta-D-Glucose (R13052, EC 3.2.1.21). Catalysed by beta-glucosidase: FKV23_14905.
* Isoquercitrin => Quercetin. Isoquercitrin + H2O <=> Quercetin + beta-D-Glucose (R13065, EC 3.2.1.21). Catalysed by beta-glucosidase: FKV23_14905.
* Naringenin 7-O-beta-D-glucoside => Naringenin. Naringenin 7-O-beta-D-glucoside + H2O <=> Naringenin + beta-D-Glucose (R13081, EC 3.2.1.21). Catalysed by beta-glucosidase: FKV23_14905.

Name of this pathway: Degradation of flavonoids - Marilutibacter alkalisoli
KEGG pathway lyj00946
Class: Metabolism > Biosynthesis of other secondary metabolites

Flavonoids are polyphenolic compounds with the C6-C3-C6 skeleton structure. Natural flavonoids, including their O-glycoside and C-glycoside forms, are synthesized as plant secondary metabolites and thus ubiquitously found in foods of plant origin. Because of the potential health benefits of dietary flavonoids, there has been much interest in characterizing the involvement of gut microbiome and identifying key metabolites and their interactions. For example, equol metabolized from soy products is known to have estrogenic activity.
